EMBL GEMs Methylophaga aminisulfidivorans MP: Exchange and demand reactions
Organism: Methylophaga aminisulfidivorans MP
117 reactions.

Boundary reactions, extracellular space, both ways: D-Glucose; H2O; H+; 2-Phosphoglycolate; L-Leucine; 3-Hydroxypropanoate; 4-Hydroxybenzaldehyde; L-Alanine; Chloride; Acetaldehyde; Acetate; Choline; Phosphate; Ammonium; D-Alanyl-D-alanine; D-Alanine; Glycine; L-Arginine; D Arabinose; Fe3+; L-Lysine; Ornithine; Arsenite; Arsenate; Potassium; L-Proline; Methanol; Butanesulfonate; Butyrate (n-C4:0); Benzaldehyde; Benzoate; Calcium; Choline sulfate; Magnesium; Mn2+; Co2+; Zinc; Succinate; Formate; Cold adapted KDO(2)-lipid (A); Oxalate; CO2; Core oligosaccharide lipid A; Cu2+; Cu+; Cyanate; O2; L-Cystathionine; L-Glutamate; Dodecanoate (n-C12:0); 2-3-dihydroxybenzoylserine trimer; 2-3-dihydroxybenzoylserine trimer-Fe-III; D-Serine; Phosphoethanolamine KDO(2)-lipid (A); Hexadecanoate (n-C16:0); Hexadecenoate (n-C16:1); Octadecanoate (n-C18:0); Octadecenoate (n-C18:1); Tetradecanoate (n-C14:0); Ethanolamine; Ethanol; H2; Fe2+; Folate; D-Fructose; Fumarate; Sn-Glycero-3-phosphoethanolamine; Glycerophosphoglycerol; D-Galactose; Beta D-Galactose; Reduced glutathione; D-Glucuronate; Glycerol 3-phosphate; Glycogen; Glycerol; Guanine; Hydrogen sulfide; Hypoxanthine; Hexanoate (n-C6:0); Taurine; L-Isoleucine; KDO(2)-lipid IV(A); Molybdate; Undecaprenyl diphosphate; Nitrous oxide; NMN; Nitrite; N Ribosylnicotinamide C11H15N2O5; Nitrate; Nitric oxide; Phosphoenolpyruvate; Propionate (n-C3:0); Phenylpropanoate; L-Prolinylglycine; Putrescine; Pyruvate; Sulfate; Urate; L-Valine; Spermidine; Salmochelin-S4-Fe-III; Salmochelin-S4; Sulfite; Sulfur; Toluene; Trehalose; Thiosulfate; Tetradecenoate (n-C14:1); Undecaprenyl phosphate; Xanthosine.

Boundary reactions, cytosol, leaves the system: 2-Octaprenyl-6-hydroxyphenol; 4-Hydroxy-benzyl alcohol; 5'-deoxyribose; Bis-molybdopterin guanine dinucleotide; Heme O; Lipoate (protein bound); Siroheme.